# Starch and sucrose metabolism - Actinosynnema mirum
KEGG pathway ami00500
Organism: Actinosynnema mirum (Prokaryotes > Bacteria > Actinomycetota > Actinosynnema)
The steps and any description are KEGG's general ones. This genome's genes are matched to them by orthology.
Class: Metabolism > Carbohydrate metabolism

Glycogen biosynthesis, glucose-1P => glycogen/starch (module M00854, complete in this genome)
1. D-Glucose 1-phosphate => UDP-glucose. UTP + D-Glucose 1-phosphate <=> Diphosphate + UDP-glucose (R00289, EC 2.7.7.9). Catalysed by UTP--glucose-1-phosphate uridylyltransferase: Amir_0628.
2. UDP-glucose => Amylose. UDP-glucose + Amylose <=> UDP + Amylose (R00292, EC 2.4.1.11). Catalysed by glycogen synthase: Amir_6058.
3. From the substrate of step 1: D-Glucose 1-phosphate => ADP-glucose. ATP + D-Glucose 1-phosphate <=> Diphosphate + ADP-glucose (R00948, EC 2.7.7.27). Catalysed by glucose-1-phosphate adenylyltransferase: Amir_0794.
4. ADP-glucose => Amylose. Reaction R02421. No gene is listed for this step.
5. Amylose <=> Starch (R02110, EC 2.4.1.18). Catalysed by 1,4-alpha-glucan branching enzyme: Amir_6075; 1,4-alpha-glucan branching enzyme: Amir_6057.

Trehalose biosynthesis, D-glucose-1P => trehalose (module M00565, partly present)
1. D-Glucose 1-phosphate => ADP-glucose. Reaction R00948 (Amir_0794), as in step 3 of module M00854.
2. ADP-glucose => Amylose. Reaction R02421. No gene is listed for this step.
3. Amylose => Starch. Reaction R02110 (Amir_6075, Amir_6057), as in step 5 of module M00854.
4. Starch => Maltodextrin. Starch + n H2O <=> (n+1) Maltodextrin (R11261, EC 3.2.1.68). Catalysed by isoamylase: Amir_5114, Amir_6067.
5. Maltodextrin <=> 1-alpha-D-[(1->4)-alpha-D-Glucosyl](n-1)-alpha-D-glucopyranoside (R01824, EC 5.4.99.15). Catalysed by (1->4)-alpha-D-glucan 1-alpha-D-glucosylmutase: Amir_5113.
6. 1-alpha-D-[(1->4)-alpha-D-Glucosyl](n-1)-alpha-D-glucopyranoside => alpha,alpha-Trehalose. 1-alpha-D-[(1->4)-alpha-D-Glucosyl](n-1)-alpha-D-glucopyranoside + H2O <=> alpha,alpha-Trehalose + Maltodextrin (R11256, EC 3.2.1.141). Catalysed by maltooligosyltrehalose trehalohydrolase: Amir_5112.

Further reactions
  Starch => D-Glucose 1-phosphate. Starch + Orthophosphate <=> Amylose + D-Glucose 1-phosphate (R02111, EC 2.4.1.1). Catalysed by glycogen phosphorylase: Amir_6071; 4-alpha-glucanotransferase: Amir_5116.
  D-Glucose => D-Glucose 6-phosphate. ATP + D-Glucose <=> ADP + D-Glucose 6-phosphate (R00299, EC 2.7.1.2). Catalysed by glucokinase: Amir_1389, Amir_6923, Amir_7000.
  alpha,alpha-Trehalose => D-Glucose + beta-D-Glucose 1-phosphate. alpha,alpha-Trehalose + Orthophosphate <=> D-Glucose + beta-D-Glucose 1-phosphate (R02727, EC 2.4.1.64). Catalysed by alpha,alpha-trehalose phosphorylase: Amir_1809.
  D-Glucose 6-phosphate <=> D-Fructose 6-phosphate (R00771, EC 5.3.1.9). Catalysed by glucose-6-phosphate isomerase: Amir_5188.
  UDP-glucose + D-Glucose 6-phosphate => alpha,alpha'-Trehalose 6-phosphate. UDP-glucose + alpha-D-Glucose 6-phosphate <=> UDP + alpha,alpha'-Trehalose 6-phosphate (R02737, EC 2.4.1.15). Catalysed by trehalose 6-phosphate synthase: Amir_0371.
  alpha,alpha-Trehalose => alpha,alpha'-Trehalose 6-phosphate. alpha,alpha-Trehalose + Protein N(pi)-phospho-L-histidine <=> alpha,alpha'-Trehalose 6-phosphate + Protein histidine (R02780, EC 2.7.1.201). Catalysed by sugar PTS system EIIA component: Amir_5257.
  D-Glucose 1-phosphate + ADP-glucose => alpha-Maltose 1-phosphate. ADP-glucose + D-Glucose 1-phosphate <=> ADP + alpha-Maltose 1-phosphate (R11530, EC 2.4.1.342). Catalysed by alpha-maltose-1-phosphate synthase: Amir_0793.
  alpha-Maltose 1-phosphate => Amylose. alpha-Maltose 1-phosphate + Amylose(n) <=> Orthophosphate + Amylose(n+2) (R09994, EC 2.4.99.16). Catalysed by starch synthase (maltosyl-transferring): Amir_6072.
  Cellulose => Cellobiose. Cellulose + H2O <=> Cellulose + Cellobiose (R02886, EC 3.2.1.91). Catalysed by cellulose 1,4-beta-cellobiosidase: Amir_2191.
  Cellobiose => D-Glucose. Cellobiose + H2O <=> 2 D-Glucose (R00306, EC 3.2.1.21). Catalysed by beta-glucosidase: Amir_2168, Amir_2978, Amir_4612, Amir_4872, Amir_4963; beta-glucosidase: Amir_0033, Amir_1683, Amir_1788.
  6-Phospho-beta-D-glucosyl-(1,4)-D-glucose => D-Glucose 6-phosphate + D-Glucose. 6-Phospho-beta-D-glucosyl-(1,4)-D-glucose + H2O <=> D-Glucose + D-Glucose 6-phosphate (R00839, EC 3.2.1.86). Catalysed by 6-phospho-beta-glucosidase: Amir_1458.
  Cellulose => Cellodextrin. Cellulose + H2O <=> Cellulose + Cellodextrin (R11307, EC 3.2.1.4). Catalysed by endoglucanase: Amir_2166, Amir_2781, Amir_3215, Amir_3216, Amir_3335, Amir_4225, Amir_5339.
  Cellodextrin => Cellobiose + D-Glucose. Cellodextrin + (n-2) H2O <=> (n-2) D-Glucose + Cellobiose (R02887, EC 3.2.1.21). Catalysed by beta-glucosidase: Amir_2168, Amir_2978, Amir_4612, Amir_4872, Amir_4963; beta-glucosidase: Amir_0033, Amir_1683, Amir_1788.
  Cellodextrin <=> Cellobiose (R11308, EC 3.2.1.4, 3.2.1.91). Catalysed by endoglucanase: Amir_2166, Amir_2781, Amir_3215, Amir_3216, Amir_3335, Amir_4225, Amir_5339; cellulose 1,4-beta-cellobiosidase: Amir_2191.
  Starch <=> Dextrin + Maltose (R02112, EC 3.2.1.1). Catalysed by alpha-amylase: Amir_1130; maltose alpha-D-glucosyltransferase / alpha-amylase: Amir_6073.
  Maltose => D-Glucose. Maltose + H2O <=> 2 D-Glucose (R00028, EC 3.2.1.20). Catalysed by alpha-glucosidase: Amir_1134.
  Maltose <=> alpha,alpha-Trehalose (R01557, EC 5.4.99.16). Catalysed by maltose alpha-D-glucosyltransferase / alpha-amylase: Amir_6073.
  Maltose => Maltose 6'-phosphate. Protein N(pi)-phospho-L-histidine + Maltose <=> Protein histidine + Maltose 6'-phosphate (R04111, EC 2.7.1.208). Catalysed by sugar PTS system EIIA component: Amir_5257.
  Maltose => D-Glucose + Amylose. Amylose + n D-Glucose <=> n Maltose (R05196, EC 2.4.1.25). Catalysed by 4-alpha-glucanotransferase: Amir_5116.
  Maltose => alpha-Maltose 1-phosphate. ATP + Maltose <=> ADP + alpha-Maltose 1-phosphate (R09945, EC 2.7.1.175). Catalysed by maltokinase: Amir_6074.
  Dextrin => D-Glucose. Dextrin + H2O <=> D-Glucose + Dextrin (R01791, EC 3.2.1.10). Catalysed by oligo-1,6-glucosidase: Amir_3009.
  Maltodextrin => Maltose. Maltodextrin + H2O <=> Maltose (R11262, EC 3.2.1.1). Catalysed by alpha-amylase: Amir_1130; maltose alpha-D-glucosyltransferase / alpha-amylase: Amir_6073.
  Sucrose => D-Glucose + D-Fructose. Sucrose + H2O <=> D-Fructose + D-Glucose (R00801, EC 3.2.1.10, 3.2.1.20). Catalysed by oligo-1,6-glucosidase: Amir_3009; alpha-glucosidase: Amir_1134.
  D-Fructose => D-Fructose 6-phosphate. ATP + D-Fructose <=> ADP + D-Fructose 6-phosphate (R00760, EC 2.7.1.4). Catalysed by fructokinase: Amir_0527.
  Isomaltose => D-Glucose. Isomaltose + H2O <=> alpha-D-Glucose + D-Glucose (R01718, EC 3.2.1.10). Catalysed by oligo-1,6-glucosidase: Amir_3009.
  beta-D-Glucoside => D-Glucose. beta-D-Glucoside + H2O <=> D-Glucose + ROH (R03527, EC 3.2.1.21). Catalysed by beta-glucosidase: Amir_2168, Amir_2978, Amir_4612, Amir_4872, Amir_4963; beta-glucosidase: Amir_0033, Amir_1683, Amir_1788.

Compounds on the reference map, across all species
UDP-glucose; D-Glucose; D-Fructose 6-phosphate; Sucrose; D-Glucose 6-phosphate; D-Fructose; D-Glucose 1-phosphate; Cellobiose; Maltose; Isomaltose; Starch; Dextran; GDP-glucose; ADP-glucose; CDP-glucose; beta-D-Glucose 1-phosphate; alpha,alpha'-Trehalose 6-phosphate; Amylose; Dextrin; Cellulose; beta-D-Glucoside; 1,3-beta-D-Glucan; Cyclomaltodextrin; alpha,alpha-Trehalose; alpha-D-Glucose 1,6-bisphosphate; Levanbiose; Cellodextrin; Maltodextrin; Sucrose 6'-phosphate; Maltose 6'-phosphate; (2,1-beta-D-Fructosyl)n; 6-Phospho-beta-D-glucosyl-(1,4)-D-glucose; 3-Ketosucrose; Levan; 1-alpha-D-[(1->4)-alpha-D-Glucosyl](n-1)-alpha-D-glucopyranoside; Sucrose 6-phosphate; alpha-Maltose 1-phosphate

Modules complete in this genome
  Glycogen biosynthesis, glucose-1P => glycogen/starch (M00854)

Related pathways
  Glycolysis / Gluconeogenesis; Mycolic acid biosynthesis; Amino sugar and nucleotide sugar metabolism
